Organism: Setaria viridis
Source: MapMan bin assignment (PLAZA 5.0)

Genes assigned to this bin (1):
- LOC117859918 (sm-like protein LSM2)

MapMan bin: RNA processing > pre-mRNA splicing > U6-associated LSm accessory ribonucleoprotein complex > component LSm2
Identifier: 16.2.3.2
Parent bin: RNA processing > pre-mRNA splicing > U6-associated LSm accessory ribonucleoprotein complex
